# Polyketide sugar unit biosynthesis - Thermus antranikianii
KEGG pathway tant00523
Organism: Thermus antranikianii (Prokaryotes > Bacteria > Deinococcota > Thermus)
Derived from the reference map by orthology, which does not show that the pathway is active here.
Class: Metabolism > Metabolism of terpenoids and polyketides

## dTDP-L-Rha biosynthesis, Glc-1P => dTDP-L-Rha (module M00793, partly present)
1. D-Glucose 1-phosphate => dTDP-glucose. dTTP + D-Glucose 1-phosphate <=> Diphosphate + dTDP-glucose (R02328, EC 2.7.7.24). Catalysed by glucose-1-phosphate thymidylyltransferase: KNN15_05430.
2. dTDP-glucose => dTDP-4-oxo-6-deoxy-D-glucose. dTDP-glucose <=> dTDP-4-oxo-6-deoxy-D-glucose + H2O (R06513, EC 4.2.1.46). Catalysed by dTDP-glucose 4,6-dehydratase: KNN15_05665.
3. dTDP-4-oxo-6-deoxy-D-glucose => dTDP-4-dehydro-beta-L-rhamnose. Reaction R06514. No gene is listed for this step.
4. dTDP-4-dehydro-beta-L-rhamnose => dTDP-L-rhamnose. Reaction R02777. No gene is listed for this step.
